Organism: Fragaria vesca
Source: MapMan bin assignment (PLAZA 5.0)

Genes assigned to this bin (1):
- FvH4_1g26770

MapMan bin: Chromatin organisation > nucleosome remodeling > SWR1 chromatin remodeling complex > SWR1/NuA4-complexes shared module > recruitment factor component SWC4
Identifier: 12.4.4.7.3
Parent bin: Chromatin organisation > nucleosome remodeling > SWR1 chromatin remodeling complex > SWR1/NuA4-complexes shared module
